A KEGG organism pathway
Organism: Pseudomonas fitomaticsae (Prokaryotes > Bacteria > other Gammaproteobacteria > Pseudomonas)
Projected from a reference pathway through KEGG orthologs, so not all of it need apply to this organism.

Reaction sequence 1
1) Pyruvate + Thiamin diphosphate => 2-(alpha-Hydroxyethyl)thiamine diphosphate. Pyruvate + Thiamin diphosphate <=> 2-(alpha-Hydroxyethyl)thiamine diphosphate + CO2 (R00014, EC 1.2.4.1). Catalysed by pyruvate dehydrogenase E1 component: aceE (KJY40_03310).
2) 2-(alpha-Hydroxyethyl)thiamine diphosphate + Enzyme N6-(lipoyl)lysine <=> [Dihydrolipoyllysine-residue acetyltransferase] S-acetyldihydrolipoyllysine + Thiamin diphosphate (R03270, EC 1.2.4.1). Catalysed by pyruvate dehydrogenase E1 component: aceE.
3) [Dihydrolipoyllysine-residue acetyltransferase] S-acetyldihydrolipoyllysine => Acetyl-CoA + Enzyme N6-(dihydrolipoyl)lysine. Acetyl-CoA + Enzyme N6-(dihydrolipoyl)lysine <=> CoA + [Dihydrolipoyllysine-residue acetyltransferase] S-acetyldihydrolipoyllysine (R02569, EC 2.3.1.12). Catalysed by pyruvate dehydrogenase E2 component (dihydrolipoyllysine-residue acetyltransferase): aceF (KJY40_03305).
- Alternative to steps 1-3: Pyruvate => Acetyl-CoA. Pyruvate + CoA + NAD+ <=> Acetyl-CoA + CO2 + NADH + H+ (R00209, EC 1.2.1.104). Catalysed by pyruvate dehydrogenase E1 component: aceE; dihydrolipoyl dehydrogenase: lpdA (KJY40_00765), lpdA (KJY40_09415), lpdA (KJY40_18060); pyruvate dehydrogenase E2 component (dihydrolipoyllysine-residue acetyltransferase): aceF.
4) Enzyme N6-(dihydrolipoyl)lysine <=> Enzyme N6-(lipoyl)lysine. Enzyme N6-(dihydrolipoyl)lysine + NAD+ <=> Enzyme N6-(lipoyl)lysine + NADH + H+ (R07618, EC 1.8.1.4). Catalysed by dihydrolipoyl dehydrogenase: lpdA.

Reaction sequence 2
1) Octanoyl-[acp] => [Lipoyl-carrier protein E2]-N6-octanoyl-L-lysine. Octanoyl-[acp] + Lipoyl-carrier protein E2 <=> [Lipoyl-carrier protein E2]-N6-octanoyl-L-lysine + Acyl-carrier protein (R12427, EC 2.3.1.181). Catalysed by lipoyl(octanoyl) transferase: lipB (KJY40_26570).
2) [Lipoyl-carrier protein E2]-N6-octanoyl-L-lysine => Enzyme N6-(dihydrolipoyl)lysine. [Lipoyl-carrier protein E2]-N6-octanoyl-L-lysine + [Fe-S] cluster scaffold protein carrying a [4Fe-4S]2+ cluster + 2 S-Adenosyl-L-methionine + 2 Reduced [2Fe-2S] ferredoxin + 8 H+ <=> Enzyme N6-(dihydrolipoyl)lysine + [Fe-S] cluster scaffold protein + 2 Hydrogen sulfide + 4 Fe2+ + 2 L-Methionine + 2 5'-Deoxyadenosine + 2 Oxidized [2Fe-2S] ferredoxin (R12423, EC 2.8.1.8). Catalysed by lipoyl synthase: lipA (KJY40_26565).
3) From the substrate of step 1: Octanoyl-[acp] => [Glycine cleavage system H]-N6-octanoyl-L-lysine. Octanoyl-[acp] + Glycine cleavage system H <=> [Glycine cleavage system H]-N6-octanoyl-L-lysine + Acyl-carrier protein (R12428, EC 2.3.1.181). Catalysed by lipoyl(octanoyl) transferase: lipB.
4) [Glycine cleavage system H]-N6-octanoyl-L-lysine => Dihydrolipoylprotein. [Glycine cleavage system H]-N6-octanoyl-L-lysine + [Fe-S] cluster scaffold protein carrying a [4Fe-4S]2+ cluster + 2 S-Adenosyl-L-methionine + 2 Reduced [2Fe-2S] ferredoxin + 8 H+ <=> Dihydrolipoylprotein + [Fe-S] cluster scaffold protein + 2 Hydrogen sulfide + 4 Fe2+ + 2 L-Methionine + 2 5'-Deoxyadenosine + 2 Oxidized [2Fe-2S] ferredoxin (R12424, EC 2.8.1.8). Catalysed by lipoyl synthase: lipA.

Reaction sequence 3
1) Glycine + Lipoylprotein <=> [Protein]-S8-aminomethyldihydrolipoyllysine + CO2 (R03425, EC 1.4.4.2). Catalysed by glycine cleavage system P protein (glycine dehydrogenase): gcvP (KJY40_23565), KJY40_29065.
2) [Protein]-S8-aminomethyldihydrolipoyllysine + Tetrahydrofolate <=> Dihydrolipoylprotein + 5,10-Methylenetetrahydrofolate + Ammonia (R04125, EC 2.1.2.10). Catalysed by glycine cleavage system T protein (aminomethyltransferase): gcvT (KJY40_23575), gcvT (KJY40_29075).
3) Dihydrolipoylprotein <=> Lipoylprotein. Dihydrolipoylprotein + NAD+ <=> Lipoylprotein + NADH + H+ (R03815, EC 1.8.1.4). Catalysed by dihydrolipoyl dehydrogenase: lpdA.
4) From the substrate of step 2: Glycine + Tetrahydrofolate => Ammonia + 5,10-Methylenetetrahydrofolate. Glycine + Tetrahydrofolate + NAD+ <=> 5,10-Methylenetetrahydrofolate + Ammonia + CO2 + NADH + H+ (R01221, EC 1.4.1.27). Catalysed by glycine cleavage system P protein (glycine dehydrogenase): gcvP, KJY40_29065; dihydrolipoyl dehydrogenase: lpdA; glycine cleavage system T protein (aminomethyltransferase): gcvT; glycine cleavage system H protein: gcvH (KJY40_23560), gcvH (KJY40_29070).

Further reactions
- Links Enzyme N6-(dihydrolipoyl)lysine + 2-Methylpropanoyl-CoA and [Dihydrolipoyllysine-residue (2-methylpropanoyl)transferase] S-(2-methylpropanoyl)dihydrolipoyllysine. 2-Methylpropanoyl-CoA + Enzyme N6-(dihydrolipoyl)lysine <=> CoA + [Dihydrolipoyllysine-residue (2-methylpropanoyl)transferase] S-(2-methylpropanoyl)dihydrolipoyllysine (R02662, EC 2.3.1.168). Catalysed by 2-oxoisovalerate dehydrogenase E2 component (dihydrolipoyl transacylase): KJY40_18055.
- Links Enzyme N6-(dihydrolipoyl)lysine + (S)-2-Methylbutanoyl-CoA and [Dihydrolipoyllysine-residue (2-methylpropanoyl)transferase] S-(2-methylbutanoyl)dihydrolipoyllysine. (S)-2-Methylbutanoyl-CoA + Enzyme N6-(dihydrolipoyl)lysine <=> CoA + [Dihydrolipoyllysine-residue (2-methylpropanoyl)transferase] S-(2-methylbutanoyl)dihydrolipoyllysine (R03174, EC 2.3.1.168). Catalysed by 2-oxoisovalerate dehydrogenase E2 component (dihydrolipoyl transacylase): KJY40_18055.
- Links Enzyme N6-(dihydrolipoyl)lysine + 3-Methylbutanoyl-CoA and [Dihydrolipoyllysine-residue (2-methylpropanoyl)transferase] S-(3-methylbutanoyl)dihydrolipoyllysine. 3-Methylbutanoyl-CoA + Enzyme N6-(dihydrolipoyl)lysine <=> CoA + [Dihydrolipoyllysine-residue (2-methylpropanoyl)transferase] S-(3-methylbutanoyl)dihydrolipoyllysine (R04097, EC 2.3.1.168). Catalysed by 2-oxoisovalerate dehydrogenase E2 component (dihydrolipoyl transacylase): KJY40_18055.
- 2-Oxoglutarate + Thiamin diphosphate => 3-Carboxy-1-hydroxypropyl-ThPP. 2-Oxoglutarate + Thiamin diphosphate <=> 3-Carboxy-1-hydroxypropyl-ThPP + CO2 (R00621, EC 1.2.4.2). Catalysed by 2-oxoglutarate dehydrogenase E1 component: KJY40_09405.
- 3-Carboxy-1-hydroxypropyl-ThPP + Enzyme N6-(lipoyl)lysine <=> [Dihydrolipoyllysine-residue succinyltransferase] S-succinyldihydrolipoyllysine + Thiamin diphosphate (R03316, EC 1.2.4.2). Catalysed by 2-oxoglutarate dehydrogenase E1 component: KJY40_09405.
- Links Thiamin diphosphate + 3-Methyl-2-oxobutanoic acid and 2-Methyl-1-hydroxypropyl-ThPP. 3-Methyl-2-oxobutanoic acid + Thiamin diphosphate <=> 2-Methyl-1-hydroxypropyl-ThPP + CO2 (R07599, EC 1.2.4.4). Catalysed by 2-oxoisovalerate dehydrogenase E1 component subunit alpha: KJY40_18045; 2-oxoisovalerate dehydrogenase E1 component subunit beta: KJY40_18050.
- Links 2-Methyl-1-hydroxypropyl-ThPP + Enzyme N6-(lipoyl)lysine and Thiamin diphosphate + [Dihydrolipoyllysine-residue (2-methylpropanoyl)transferase] S-(2-methylpropanoyl)dihydrolipoyllysine. 2-Methyl-1-hydroxypropyl-ThPP + Enzyme N6-(lipoyl)lysine <=> [Dihydrolipoyllysine-residue (2-methylpropanoyl)transferase] S-(2-methylpropanoyl)dihydrolipoyllysine + Thiamin diphosphate (R07600, EC 1.2.4.4). Catalysed by 2-oxoisovalerate dehydrogenase E1 component subunit alpha: KJY40_18045; 2-oxoisovalerate dehydrogenase E1 component subunit beta: KJY40_18050.
- Links Thiamin diphosphate + 4-Methyl-2-oxopentanoate and 3-Methyl-1-hydroxybutyl-ThPP. 4-Methyl-2-oxopentanoate + Thiamin diphosphate <=> 3-Methyl-1-hydroxybutyl-ThPP + CO2 (R07601, EC 1.2.4.4). Catalysed by 2-oxoisovalerate dehydrogenase E1 component subunit alpha: KJY40_18045; 2-oxoisovalerate dehydrogenase E1 component subunit beta: KJY40_18050.
- Links 3-Methyl-1-hydroxybutyl-ThPP + Enzyme N6-(lipoyl)lysine and Thiamin diphosphate + [Dihydrolipoyllysine-residue (2-methylpropanoyl)transferase] S-(3-methylbutanoyl)dihydrolipoyllysine. 3-Methyl-1-hydroxybutyl-ThPP + Enzyme N6-(lipoyl)lysine <=> [Dihydrolipoyllysine-residue (2-methylpropanoyl)transferase] S-(3-methylbutanoyl)dihydrolipoyllysine + Thiamin diphosphate (R07602, EC 1.2.4.4). Catalysed by 2-oxoisovalerate dehydrogenase E1 component subunit alpha: KJY40_18045; 2-oxoisovalerate dehydrogenase E1 component subunit beta: KJY40_18050.
- Links Thiamin diphosphate + (S)-3-Methyl-2-oxopentanoic acid and 2-Methyl-1-hydroxybutyl-ThPP. (S)-3-Methyl-2-oxopentanoic acid + Thiamin diphosphate <=> 2-Methyl-1-hydroxybutyl-ThPP + CO2 (R07603, EC 1.2.4.4). Catalysed by 2-oxoisovalerate dehydrogenase E1 component subunit alpha: KJY40_18045; 2-oxoisovalerate dehydrogenase E1 component subunit beta: KJY40_18050.
- Links 2-Methyl-1-hydroxybutyl-ThPP + Enzyme N6-(lipoyl)lysine and Thiamin diphosphate + [Dihydrolipoyllysine-residue (2-methylpropanoyl)transferase] S-(2-methylbutanoyl)dihydrolipoyllysine. 2-Methyl-1-hydroxybutyl-ThPP + Enzyme N6-(lipoyl)lysine <=> [Dihydrolipoyllysine-residue (2-methylpropanoyl)transferase] S-(2-methylbutanoyl)dihydrolipoyllysine + Thiamin diphosphate (R07604, EC 1.2.4.4). Catalysed by 2-oxoisovalerate dehydrogenase E1 component subunit alpha: KJY40_18045; 2-oxoisovalerate dehydrogenase E1 component subunit beta: KJY40_18050.
- [Dihydrolipoyllysine-residue succinyltransferase] S-glutaryldihydrolipoyllysine => Enzyme N6-(dihydrolipoyl)lysine + Glutaryl-CoA. Glutaryl-CoA + Enzyme N6-(dihydrolipoyl)lysine <=> CoA + [Dihydrolipoyllysine-residue succinyltransferase] S-glutaryldihydrolipoyllysine (R02571, EC 2.3.1.61). Catalysed by 2-oxoglutarate dehydrogenase E2 component (dihydrolipoamide succinyltransferase): odhB (KJY40_09410).
- [Dihydrolipoyllysine-residue succinyltransferase] S-succinyldihydrolipoyllysine => Succinyl-CoA + Enzyme N6-(dihydrolipoyl)lysine. Succinyl-CoA + Enzyme N6-(dihydrolipoyl)lysine <=> CoA + [Dihydrolipoyllysine-residue succinyltransferase] S-succinyldihydrolipoyllysine (R02570, EC 2.3.1.61). Catalysed by 2-oxoglutarate dehydrogenase E2 component (dihydrolipoamide succinyltransferase): odhB.

The pathway described above: Lipoic acid metabolism - Pseudomonas fitomaticsae
KEGG pathway pfit00785
Class: Metabolism > Metabolism of cofactors and vitamins

Modules complete in this genome
- Glycine cleavage system (M00621)
- Pyruvate oxidation, pyruvate => acetyl-CoA (M00307)
- Lipoic acid biosynthesis, plants and bacteria, octanoyl-ACP => dihydrolipoyl-E2/H (M00881)
